# Glycolysis / Gluconeogenesis - Prevotella bivia
KEGG pathway pbiv00010
Organism: Prevotella bivia (Prokaryotes > Bacteria > Bacteroidota > Prevotella)
Derived from the reference map by orthology, which does not show that the pathway is active here.
Class: Metabolism > Carbohydrate metabolism

Glycolysis is the process of converting glucose into pyruvate and generating small amounts of ATP (energy) and NADH (reducing power). It is a central pathway that produces important precursor metabolites: six-carbon compounds of glucose-6P and fructose-6P and three-carbon compounds of glycerone-P, glyceraldehyde-3P, glycerate-3P, phosphoenolpyruvate, and pyruvate. Acetyl-CoA, another important precursor metabolite, is produced by oxidative decarboxylation of pyruvate. When the enzyme genes of this pathway are examined in completely sequenced genomes, the reaction steps of three-carbon compounds from glycerone-P to pyruvate form a conserved core module, which is found in almost all organisms and which sometimes contains operon structures in bacterial genomes. Gluconeogenesis is a synthesis pathway of glucose from noncarbohydrate precursors. It is essentially a reversal of glycolysis with minor variations of alternative paths.

Glycolysis (Embden-Meyerhof pathway), glucose => pyruvate (module M00001, partly present)
Step 1: alpha-D-Glucose => alpha-D-Glucose 6-phosphate. ATP + alpha-D-Glucose <=> ADP + alpha-D-Glucose 6-phosphate (R01786, EC 2.7.1.2). Catalysed by glucokinase: QP022_08775, QP022_00360.
Step 2: alpha-D-Glucose 6-phosphate <=> D-Fructose 6-phosphate (R13199, EC 5.3.1.9). Catalysed by glucose-6-phosphate isomerase: QP022_01355.
Step 3: D-Fructose 6-phosphate => D-Fructose 1,6-bisphosphate. ATP + D-Fructose 6-phosphate <=> ADP + D-Fructose 1,6-bisphosphate (R00756, EC 2.7.1.11). Catalysed by 6-phosphofructokinase 1: pfkA (QP022_07030).
Step 4: D-Fructose 1,6-bisphosphate <=> Glycerone phosphate + D-Glyceraldehyde 3-phosphate (R01068, EC 4.1.2.13). Catalysed by fructose-bisphosphate aldolase, class II: QP022_01705.
Step 5: Glycerone phosphate <=> D-Glyceraldehyde 3-phosphate. Reaction R01015. No gene is listed for this step.
Step 6: D-Glyceraldehyde 3-phosphate <=> 3-Phospho-D-glyceroyl phosphate. D-Glyceraldehyde 3-phosphate + Orthophosphate + NAD+ <=> 3-Phospho-D-glyceroyl phosphate + NADH + H+ (R01061, EC 1.2.1.12). Catalysed by glyceraldehyde 3-phosphate dehydrogenase (phosphorylating): gap (QP022_08920).
Step 7: 3-Phospho-D-glyceroyl phosphate <=> 3-Phospho-D-glycerate. ATP + 3-Phospho-D-glycerate <=> ADP + 3-Phospho-D-glyceroyl phosphate (R01512, EC 2.7.2.3). Catalysed by phosphoglycerate kinase: QP022_05745.
Step 8: 3-Phospho-D-glycerate <=> 2-Phospho-D-glycerate. 2-Phospho-D-glycerate <=> 3-Phospho-D-glycerate (R01518, EC 5.4.2.11, 5.4.2.12). Catalysed by 2,3-bisphosphoglycerate-independent phosphoglycerate mutase: gpmI (QP022_02250); 2,3-bisphosphoglycerate-dependent phosphoglycerate mutase: QP022_09040.
Step 9: 2-Phospho-D-glycerate <=> Phosphoenolpyruvate. 2-Phospho-D-glycerate <=> Phosphoenolpyruvate + H2O (R00658, EC 4.2.1.11). Catalysed by enolase 1/2/3: eno (QP022_05590).
Step 10: Phosphoenolpyruvate => Pyruvate. ATP + Pyruvate <=> ADP + Phosphoenolpyruvate (R00200, EC 2.7.1.40). Catalysed by pyruvate kinase: pyk (QP022_09015).

Gluconeogenesis, oxaloacetate => fructose-6P (module M00003, partly present)
Step 1: Oxaloacetate => Phosphoenolpyruvate. ATP + Oxaloacetate <=> ADP + Phosphoenolpyruvate + CO2 (R00341, EC 4.1.1.49). Catalysed by phosphoenolpyruvate carboxykinase (ATP): pckA (QP022_03360).
Step 2: Phosphoenolpyruvate <=> 2-Phospho-D-glycerate. Reaction R00658 (eno), as in step 9 of module M00001.
Step 3: 2-Phospho-D-glycerate <=> 3-Phospho-D-glycerate. Reaction R01518 (gpmI, QP022_09040), as in step 8 of module M00001.
Step 4: 3-Phospho-D-glycerate <=> 3-Phospho-D-glyceroyl phosphate. Reaction R01512 (QP022_05745), as in step 7 of module M00001.
Step 5: 3-Phospho-D-glyceroyl phosphate <=> D-Glyceraldehyde 3-phosphate. Reaction R01061 (gap), as in step 6 of module M00001.
Step 6: D-Glyceraldehyde 3-phosphate <=> Glycerone phosphate. Reaction R01015. No gene is listed for this step.
Step 7: Glycerone phosphate + D-Glyceraldehyde 3-phosphate <=> D-Fructose 1,6-bisphosphate. Reaction R01068 (QP022_01705), as in step 4 of module M00001.
Step 8: D-Fructose 1,6-bisphosphate => D-Fructose 6-phosphate. D-Fructose 1,6-bisphosphate + H2O <=> D-Fructose 6-phosphate + Orthophosphate (R00762, EC 3.1.3.11). Catalysed by fructose-1,6-bisphosphatase III: QP022_07150.

Further reactions
- Pyruvate <=> Acetyl-CoA. 2 Reduced ferredoxin + Acetyl-CoA + CO2 + 2 H+ <=> 2 Oxidized ferredoxin + Pyruvate + CoA (R01196, EC 1.2.7.1, 1.2.7.11). Catalysed by 2-oxoglutarate/2-oxoacid ferredoxin oxidoreductase subunit alpha: QP022_03410, QP022_05505; 2-oxoglutarate/2-oxoacid ferredoxin oxidoreductase subunit beta: QP022_03405, QP022_05510; pyruvate-ferredoxin/flavodoxin oxidoreductase: nifJ (QP022_08210).
- Enzyme N6-(dihydrolipoyl)lysine <=> Enzyme N6-(lipoyl)lysine. Enzyme N6-(dihydrolipoyl)lysine + NAD+ <=> Enzyme N6-(lipoyl)lysine + NADH + H+ (R07618, EC 1.8.1.4). Catalysed by dihydrolipoyl dehydrogenase: lpdA (QP022_06035).
- alpha-D-Glucose <=> beta-D-Glucose (R01602, EC 5.1.3.3). Catalysed by aldose 1-epimerase: QP022_04230.
- beta-D-Glucose => beta-D-Glucose 6-phosphate. ATP + beta-D-Glucose <=> ADP + beta-D-Glucose 6-phosphate (R01600, EC 2.7.1.2). Catalysed by glucokinase: QP022_08775, QP022_00360.
- alpha-D-Glucose 6-phosphate <=> beta-D-Glucose 6-phosphate (R02739, EC 5.3.1.9). Catalysed by glucose-6-phosphate isomerase: QP022_01355.
- alpha-D-Glucose 6-phosphate <=> beta-D-Fructose 6-phosphate (R02740, EC 5.3.1.9). Catalysed by glucose-6-phosphate isomerase: QP022_01355.
- D-Fructose 6-phosphate <=> D-Fructose 1,6-bisphosphate. Diphosphate + D-Fructose 6-phosphate <=> Orthophosphate + D-Fructose 1,6-bisphosphate (R00764, EC 2.7.1.90). Catalysed by diphosphate-dependent phosphofructokinase: QP022_00160.
- Pyruvate <=> Phosphoenolpyruvate. ATP + Pyruvate + Orthophosphate <=> AMP + Phosphoenolpyruvate + Diphosphate (R00206, EC 2.7.9.1). Catalysed by pyruvate, orthophosphate dikinase: ppdK (QP022_07830).
- D-Glucose 1-phosphate => alpha-D-Glucose. D-Glucose 1-phosphate + H2O <=> alpha-D-Glucose + Orthophosphate (R00947, EC 3.1.3.10). Catalysed by glucose-1-phosphatase: QP022_01175.
- D-Glucose 1-phosphate <=> alpha-D-Glucose 6-phosphate (R00959, EC 5.4.2.2). Catalysed by phosphoglucomutase: QP022_06265.

Modules complete in this genome
- Pyruvate oxidation, pyruvate => acetyl-CoA (M00307)
